Organism: Chlamydomonas reinhardtii
Source: MapMan bin assignment (PLAZA 5.0)

Genes assigned to this bin (1):
- CHLRE_10g440450v5 (uncharacterized protein)

MapMan bin: Photosynthesis > photophosphorylation > photosystem II > assembly > regulatory protein (Psb28)
Identifier: 1.1.1.3.9
Parent bin: Photosynthesis > photophosphorylation > photosystem II > assembly
